Fatty acid biosynthesis in Microbulbifer donghaiensis

Class: Lipid metabolism. Proteins placed by automatic annotation (unreviewed entries).

Member: enoyl-[acyl-carrier-protein] reductase (NADH) (EC 1.3.1.9); trans-2-enoyl-CoA reductase (NAD(+)) (EC 1.3.1.44). Genes: fabV (SAMN04487965_2286, A0A1M5CS16)
  a 2,3-saturated acyl-[ACP] + NAD(+) = a (2E)-enoyl-[ACP] + NADH + H(+) [RHEA:10240]
  a 2,3-saturated acyl-CoA + NAD(+) = a (2E)-enoyl-CoA + NADH + H(+) [RHEA:18177]
Member: 3-hydroxyacyl-[acyl-carrier-protein] dehydratase (EC 4.2.1.59); trans-2-decenoyl-[acyl-carrier-protein] isomerase (EC 5.3.3.14). Genes: fabA (SAMN04487965_3488, A0A1M5HU27)
  a (3R)-hydroxyacyl-[ACP] = a (2E)-enoyl-[ACP] + H2O [RHEA:13097]
  (3R)-hydroxydecanoyl-[ACP] = (2E)-decenoyl-[ACP] + H2O [RHEA:41860]
  (2E)-decenoyl-[ACP] = (3Z)-decenoyl-[ACP] [RHEA:23568]
Member: 3-oxoacyl-[acyl-carrier-protein] reductase (EC 1.1.1.100). Genes: SAMN04487965_0354 (A0A1M4V8L6)
  a (3R)-hydroxyacyl-[ACP] + NADP(+) = a 3-oxoacyl-[ACP] + NADPH + H(+) [RHEA:17397]
Member: beta-ketoacyl-[acyl-carrier-protein] synthase I (EC 2.3.1.41). Genes: SAMN04487965_3487 (A0A1M5HTT0)
  a fatty acyl-[ACP] + malonyl-[ACP] + H(+) = a 3-oxoacyl-[ACP] + holo-[ACP] + CO2 [RHEA:22836]
  (3Z)-decenoyl-[ACP] + malonyl-[ACP] + H(+) = 3-oxo-(5Z)-dodecenoyl-[ACP] + holo-[ACP] + CO2 [RHEA:54940]
Member: beta-ketoacyl-[acyl-carrier-protein] synthase I (EC 2.3.1.41); beta-ketoacyl-[acyl-carrier-protein] synthase II (EC 2.3.1.179). Genes: SAMN04487965_0352 (A0A1M4V8L5)
  a fatty acyl-[ACP] + malonyl-[ACP] + H(+) = a 3-oxoacyl-[ACP] + holo-[ACP] + CO2 [RHEA:22836]
  (9Z)-hexadecenoyl-[ACP] + malonyl-[ACP] + H(+) = 3-oxo-(11Z)-octadecenoyl-[ACP] + holo-[ACP] + CO2 [RHEA:55040]
Other members. Genes: acpP (SAMN04487965_0353, A0A1M4V8H7), acpP (SAMN04487965_2026, A0A1M5AZU9), SAMN04487965_2037 (A0A1M5B197), SAMN04487965_2040 (A0A1M5B1K1), SAMN04487965_2461 (A0A1M5DQ26)
